Thiamine metabolism in Paeniclostridium sordellii R31809
Subsystem of AGORA2 Paeniclostridium sordellii R31809, a genome-scale metabolic model of Paeniclostridium sordellii R31809, version 2.01. It holds 7 reactions and 10 genes.
Reactions are grouped by the subsystem they have in other AGORA2 strains.

- ATP + L-cysteine + 1-deoxy-D-xylulose 5-phosphate + L-tyrosine -> 4-Hydroxy-benzyl alcohol + 4-Methyl-5-(2-phosphoethyl)-thiazole + L-alanine + AMP + CO2 + H2O + H+ + Diphosphate in the cytoplasm. thiazole phosphate synthesis, encoded by (Paeniclostridium_sordellii_R31809__.RAST.CDS.1287 or Paeniclostridium_sordellii_R31809__.RAST.CDS.31 or Paeniclostridium_sordellii_R31809__.RAST.CDS.335 or Paeniclostridium_sordellii_R31809__.RAST.CDS.3272 or Paeniclostridium_sordellii_R31809__.RAST.CDS.2932) and unknown genes.
- 2-Methyl-4-amino-5-hydroxymethylpyrimidine diphosphate + 4-Methyl-5-(2-phosphoethyl)-thiazole + H+ -> Diphosphate + Thiamin monophosphate in the cytoplasm. thiamine-phosphate diphosphorylase (EC 2.5.1.3), encoded by Paeniclostridium_sordellii_R31809__.RAST.CDS.568.
- ATP + Thiamin -> AMP + H+ + Thiamine diphosphate in the cytoplasm. Thiamin Pyrophosphokinase (Ec 2.7.6.2), encoded by Paeniclostridium_sordellii_R31809__.RAST.CDS.2129.
- H2O + Thiamin -> 4-Amino-5-hydroxymethyl-2-methylpyrimidine + 4-Methyl-5-(2-hydroxyethyl)-thiazole + H+ in the cytoplasm. thiaminase (EC 3.5.99.2), encoded by Paeniclostridium_sordellii_R31809__.RAST.CDS.566.
- 4-Amino-5-hydroxymethyl-2-methylpyrimidine + ATP -> 4-Amino-2-methyl-5-phosphomethylpyrimidine + ADP + H+ in the cytoplasm. hydroxymethylpyrimidine kinase (ATP) (EC 2.7.1.49), encoded by Paeniclostridium_sordellii_R31809__.RAST.CDS.564.
- 4-Amino-2-methyl-5-phosphomethylpyrimidine + ATP -> 2-Methyl-4-amino-5-hydroxymethylpyrimidine diphosphate + ADP in the cytoplasm. phosphomethylpyrimidine kinase (EC 2.7.4.7), encoded by Paeniclostridium_sordellii_R31809__.RAST.CDS.564.
- 4-Methyl-5-(2-hydroxyethyl)-thiazole + ATP -> 4-Methyl-5-(2-phosphoethyl)-thiazole + ADP + H+ in the cytoplasm. hydroxyethylthiazole kinase (EC 2.7.1.50), encoded by Paeniclostridium_sordellii_R31809__.RAST.CDS.565.

Genes: Paeniclostridium_sordellii_R31809__.RAST.CDS.565, Paeniclostridium_sordellii_R31809__.RAST.CDS.564, Paeniclostridium_sordellii_R31809__.RAST.CDS.1287, Paeniclostridium_sordellii_R31809__.RAST.CDS.31, Paeniclostridium_sordellii_R31809__.RAST.CDS.335, Paeniclostridium_sordellii_R31809__.RAST.CDS.3272, Paeniclostridium_sordellii_R31809__.RAST.CDS.2932, Paeniclostridium_sordellii_R31809__.RAST.CDS.2129, Paeniclostridium_sordellii_R31809__.RAST.CDS.566, Paeniclostridium_sordellii_R31809__.RAST.CDS.568